Organism: Actinoplanes xinjiangensis. Proteins placed by automatic annotation (unreviewed entries).

Member: enoyl-[acyl-carrier-protein] reductase (NADH) (EC 1.3.1.9). Genes: BC793_13714 (A0A316EID0)
  a 2,3-saturated acyl-[ACP] + NAD(+) = a (2E)-enoyl-[ACP] + NADH + H(+) [RHEA:10240]

Pathway: mycolic acid biosynthesis (lipid metabolism) in Actinoplanes xinjiangensis.
